MapMan bin: Cellular respiration > tricarboxylic acid cycle > fumarase
Species: Chlamydomonas reinhardtii
Database: MapMan bin assignment (PLAZA 5.0)
Identifier: 2.3.7
Parent bin: Cellular respiration > tricarboxylic acid cycle

Genes assigned to this bin (1):
- CHLRE_01g020223v5 (uncharacterized protein)
